Pathway: mitochondrial neurogastrointestinal encephalopathy syndrome pathway
Species: Sus scrofa
Database: Rat Genome Database Pathway Ontology annotations
Description: A severe autosomal recessive disorder due to defects in the p53-inducible ribonucleotide reductase RRM2B.
Identifier: PW:0002365
Parent terms: is a mitochondrial encephalomyopathy pathway; is a intestinal disease pathway
Evidence codes: ISO sequence orthology

Genes annotated directly: ISO from SMPDB (23):
AK3, CAD, CANT1, CDA, CMPK2, CTPS1, DCTD, DHODH, DPYD, DPYS, DUT, GDA, ITPA, NME6, NT5C2, RRM2, RRM2B, TK1, TYMS, UCKL1, UMPS, UPB1, UPP2
